Drought escape (DE) via ABA-independent pathway

Organism: Sesamum indicum
Source: Plant Reactome R-SIN-9928946

Inferred computationally, by protein orthology, from the curated rice pathway; names of forms and residue numbers follow that pathway's proteins.

Parent pathway: Mild drought

Steps:

1. Expression of Hd1 (ABA-independent)
Outputs: Homologues of Hd1
Takes place in: nucleoplasm
Where:
  Homologues of Hd1 = any of LOC105177571, LOC105167504

Genes (2): LOC105167504, LOC105177571